Organism: Pseudolysinimonas yzui. Proteins placed by automatic annotation (unreviewed entries).

Sub-pathway: L-threonine from L-aspartate
Step 1 of 5: aspartate kinase (EC 2.7.2.4). Genes: GCM10011600_14140 (A0A8J3GQB9)
  L-aspartate + ATP = 4-phospho-L-aspartate + ADP [RHEA:23776]
Step 2 of 5: aspartate-semialdehyde dehydrogenase (EC 1.2.1.11). Genes: asd (GCM10011600_14160, A0A8J3GQ20)
  L-aspartate 4-semialdehyde + phosphate + NADP(+) = 4-phospho-L-aspartate + NADPH + H(+) [RHEA:24284]
Step 3 of 5: homoserine dehydrogenase (EC 1.1.1.3). Genes: thrA (GCM10011600_04620, A0A8J3GNH1)
  L-homoserine + NAD(+) = L-aspartate 4-semialdehyde + NADH + H(+) [RHEA:15757]
  L-homoserine + NADP(+) = L-aspartate 4-semialdehyde + NADPH + H(+) [RHEA:15761]
Step 4 of 5: homoserine kinase (EC 2.7.1.39). Genes: thrB (GCM10011600_04640, A0A8J3LXW8)
  L-homoserine + ATP = O-phospho-L-homoserine + ADP + H(+) [RHEA:13985]
Step 5 of 5: threonine synthase (EC 4.2.3.1). Genes: GCM10011600_04630 (A0A8J3GNH4)
  O-phospho-L-homoserine + H2O = L-threonine + phosphate [RHEA:10840]

Pathway: L-threonine biosynthesis (amino-acid biosynthesis) in Pseudolysinimonas yzui.
